One subsystem of Gut microbiome atlas model msp_0591, a genome-scale metabolic model of unclassified Lachnoclostridium (metagenomic species pangenome msp_0591): 7 reactions.
The model file names no subsystems; reactions are grouped by the subsystem or pathway that their identifiers have in BiGG, VMH, KEGG or MetaCyc, so a group may be only a fragment of its pathway.

1. ATP:D-glucose 6-phosphotransferase, EC 2.7.1.1, 2.7.1.2
   ATP + D-Glucose → ADP + D-glucose-6-phosphate  (cytosol)

2. myo-Inositol:NAD+ 2-oxidoreductase, EC 1.1.1.18
   NADH + H+ + 2-Inosose → NAD + L-Inositol  (cytosol)

3. 1D-myo-Inositol 3-phosphate phosphahydrolase, EC 3.1.3.25
   H2O + Inositol 3-phosphate → Phosphate + H+ + L-Inositol  (cytosol)

4. dTTP:alpha-D-glucose-1-phosphate thymidylyltransferase, EC 2.7.7.24, 2.7.7.33
   Glucose-1-phosphate + TTP ⇌ PPi + dTDPglucose  (cytosol)

5. dTDPglucose 4,6-hydro-lyase, EC 4.2.1.46
   dTDPglucose → H2O + dTDP-4-oxo-6-deoxy-D-glucose  (cytosol)

6. dTDP-4-dehydro-6-deoxy-D-glucose 3,5-epimerase, EC 5.1.3.13
   dTDP-4-oxo-6-deoxy-D-glucose ⇌ dTDP-4-oxo-L-rhamnose  (cytosol)

7. dTDP-6-deoxy-L-mannose:NADP+ 4-oxidoreductase, EC 1.1.1.133
   NADPH + H+ + dTDP-4-oxo-L-rhamnose → NADP + dTDP-rhamnose  (cytosol)

Subsystem: Streptomycin biosynthesis